Mureine biosynthesis in Candidatus Profftia tarda

Genome GCF_904848675.1 (Gammaproteobacteria); 10 of 11 orthologous groups present.

- MurA, UDP-N-acetylglucosamine enolpyruvyl transferase (COG0766; EC 2.5.1.7): KTT71_RS01505 (WP_216782705.1, 421 aa)
  phosphoenolpyruvate + UDP-N-acetyl-alpha-D-glucosamine = UDP-N-acetyl-3-O-(1-carboxyvinyl)-alpha-D-glucosamine + phosphate
- MurB, UDP-N-acetylmuramate dehydrogenase (COG0812; 1.3.1.98): KTT71_RS00345 (WP_216782513.1, 345 aa)
  UDP-N-acetyl-alpha-D-muramate + NADP(+) = UDP-N-acetyl-3-O-(1-carboxyvinyl)-alpha-D-glucosamine + NADPH + H(+)
- MurC, UDP-N-acetylmuramate-alanine ligase (COG0773; EC 6.3.2.8): KTT71_RS00895 (WP_216782729.1, 483 aa), KTT71_RS01115 (WP_216782641.1, 459 aa)
  UDP-N-acetyl-alpha-D-muramate + L-alanine + ATP = UDP-N-acetyl-alpha-D-muramoyl-L-alanine + ADP + phosphate + H(+)
- MurD, UDP-N-acetylmuramoylalanine-D-glutamate ligase (COG0771; EC 6.3.2.9): KTT71_RS00880 (WP_216782604.1, 438 aa)
  UDP-N-acetyl-alpha-D-muramoyl-L-alanine + D-glutamate + ATP = UDP-N-acetyl-alpha-D-muramoyl-L-alanyl-D-glutamate + ADP + phosphate + H(+)
- MurE, UDP-N-acetylmuramyl tripeptide synthase (COG0769; EC 6.3.2.13): KTT71_RS00865 (WP_216782602.1, 500 aa)
  UDP-N-acetyl-alpha-D-muramoyl-L-alanyl-D-glutamate + meso-2,6-diaminopimelate + ATP = UDP-N-acetyl-alpha-D-muramoyl-L-alanyl-gamma-D-glutamyl-meso-2,6-diaminopimelate + ADP + phosphate + H(+)
- MurF, UDP-N-acetylmuramyl pentapeptide synthase (COG0770; EC 6.3.2.10): KTT71_RS00870 (WP_216782603.1, 449 aa)
  UDP-N-acetyl-alpha-D-muramoyl-L-alanyl-gamma-D-glutamyl-L-lysine + D-alanyl-D-alanine + ATP = UDP-N-acetyl-alpha-D-muramoyl-L-alanyl-gamma-D-glutamyl-L-lysyl-D-alanyl-D-alanine + ADP + phosphate + H(+)
- Rfe, UDP-N-acetylmuramyl pentapeptide phosphotransferase/UDP-N-acetylglucosamine-1-phosphate transferase (COG0472; EC 2.7.8.13): KTT71_RS00875 (WP_216782728.1, 360 aa)
  UDP-N-acetyl-alpha-D-muramoyl-L-alanyl-gamma-D-glutamyl-L-lysyl-D-alanyl-D-alanine + di-trans,octa-cis-undecaprenyl phosphate = Mur2Ac(oyl-L-Ala-gamma-D-Glu-L-Lys-D-Ala-D-Ala)-di-trans,octa-cis-undecaprenyl diphosphate + UMP
- MurG, UDP-N-acetylglucosamine:LPS N-acetylglucosamine transferase (COG0707; EC 2.4.1.227): KTT71_RS00890 (WP_246543846.1, 355 aa)
  Mur2Ac(oyl-L-Ala-gamma-D-Glu-L-Lys-D-Ala-D-Ala)-di-trans,octa-cis-undecaprenyl diphosphate + UDP-N-acetyl-alpha-D-glucosamine = beta-D-GlcNAc-(1->4)-Mur2Ac(oyl-L-Ala-gamma-D-Glu-L-Lys-D-Ala-D-Ala)-di-trans,octa-cis-undecaprenyl diphosphate + UDP + H(+)
- MurI, Glutamate racemase (COG0796; EC 5.1.1.3): KTT71_RS03265 (WP_320412171.1, 288 aa)
  L-glutamate = D-glutamate
- DdlA, D-alanine-D-alanine ligase (COG1181; EC 6.3.2.4): KTT71_RS00900 (WP_216782607.1, 306 aa)
  2 D-alanine + ATP = D-alanyl-D-alanine + ADP + phosphate + H(+)
Not found in this genome: Alr (COG0787)
